Pentose and glucuronate interconversions - Teleopsis dalmanni (Malaysian stalk-eyed fly)
KEGG pathway tda00040
Organism: Teleopsis dalmanni (Malaysian stalk-eyed fly) (Eukaryotes > Animals > Insects > Diptera)
Genes are placed on KEGG's reference pathway by orthology. The organism may not use every step.
Class: Metabolism > Carbohydrate metabolism

## Glucuronate pathway (uronate pathway) (module M00014, complete in this genome)
1) UDP-glucose <=> UDP-glucuronate. UDP-glucose + H2O + 2 NAD+ <=> UDP-glucuronate + 2 NADH + 2 H+ (R00286, EC 1.1.1.22). Catalysed by UDPglucose 6-dehydrogenase: sgl (119668592).
2) UDP-glucuronate <=> beta-D-Glucuronoside. UDP-glucuronate + ROH <=> UDP + beta-D-Glucuronoside (R01383, EC 2.4.1.17). Catalysed by glucuronosyltransferase: 119662186, 119663041, 119663066, 119663247, 119666570, 119666571, 119666572, 119666574, 119667571, 119669656, Ugt36A1 (119669888), 119672486, 119674140, 119684972, Ugt301D1 (119689147), 119690017, 119690205, Ugt37C2 (119690275).
3) beta-D-Glucuronoside => D-Glucuronate. H2O + beta-D-Glucuronoside <=> D-Glucuronate + Alcohol (R01478, EC 3.2.1.31). Catalysed by beta-glucuronidase: 119677595, 119677596.
4) D-Glucuronate <=> L-Gulonate. L-Gulonate + NADP+ <=> D-Glucuronate + NADPH + H+ (R01481, EC 1.1.1.2). Catalysed by alcohol dehydrogenase (NADP+): 119677163, 119680248.
5) L-Gulonate <=> 3-Dehydro-L-gulonate. L-Gulonate + NAD+ <=> 3-Dehydro-L-gulonate + NADH + H+ (R02640, EC 1.1.1.45). Catalysed by L-gulonate 3-dehydrogenase: 119667107, Had1 (119667108), 119676101, 119682608, 119682951.
6) 3-Dehydro-L-gulonate <=> L-Xylulose. 3-Dehydro-L-gulonate <=> L-Xylulose + CO2 (R01905, EC 4.1.1.34). Catalysed by dehydro-L-gulonate decarboxylase: 119677568.
7) L-Xylulose <=> Xylitol. Xylitol + NADP+ <=> L-Xylulose + NADPH + H+ (R01904, EC 1.1.1.10). Catalysed by L-xylulose reductase: 119670573.
8) Xylitol <=> D-Xylulose. Xylitol + NAD+ <=> D-Xylulose + NADH + H+ (R01896, EC 1.1.1.14). Catalysed by L-iditol 2-dehydrogenase: 119674540, Sodh1 (119679871).
9) D-Xylulose <=> D-Xylulose 5-phosphate. ATP + D-Xylulose <=> ADP + D-Xylulose 5-phosphate (R01639, EC 2.7.1.17). Catalysed by xylulokinase: 119678044.

## Further reactions
D-Glucose 1-phosphate => UDP-glucose. UTP + D-Glucose 1-phosphate <=> Diphosphate + UDP-glucose (R00289, EC 2.7.7.9). Catalysed by UTP--glucose-1-phosphate uridylyltransferase: UGP (119673198).
Xylitol <=> D-Xylose. Xylitol + NADP+ <=> D-Xylose + NADPH + H+ (R01431, EC 1.1.1.21). Catalysed by aldehyde reductase: 119668175, 119668176, 119668177, 119669749, 119670531, 119672346, 119678385, 119678386, 119679461, 119679462.
D-Xylose => D-Xylonolactone. D-Xylose + NADP+ <=> D-Xylonolactone + NADPH + H+ (R01430, EC 1.1.1.179). Catalysed by dihydrodiol dehydrogenase / D-xylose 1-dehydrogenase (NADP): 119687712.
D-Ribulose 5-phosphate <=> D-Xylulose 5-phosphate (R01529, EC 5.1.3.1). Catalysed by ribulose-phosphate 3-epimerase: Rpe (119681980).
D-Ribulose <=> D-Ribulose 5-phosphate. ATP + D-Ribulose <=> ADP + D-Ribulose 5-phosphate (R01526, EC 2.7.1.47). Catalysed by D-ribulokinase: 119668294.
L-Arabitol <=> L-Arabinose. L-Arabitol + NAD+ <=> L-Arabinose + NADH + H+ (R01758, EC 1.1.1.21). Catalysed by aldehyde reductase: 119668175, 119668176, 119668177, 119669749, 119670531, 119672346, 119678385, 119678386, 119679461, 119679462.
L-Arabitol <=> L-Arabinose. L-Arabitol + NADP+ <=> L-Arabinose + NADPH + H+ (R01759, EC 1.1.1.21). Catalysed by aldehyde reductase: 119668175, 119668176, 119668177, 119669749, 119670531, 119672346, 119678385, 119678386, 119679461, 119679462.

## Modules complete in this genome
Glucuronate pathway (uronate pathway) (M00014)
